Organism: Beta vulgaris subsp. vulgaris
Source: MapMan bin assignment (MapMan store resource 534)

Component (2):
bv8_185250_oakx, bv9_204280_xomu

Regulator component (3):
bv4_096680_gppj bv1_003520_hmcf bv5_099340_kckq

MapMan bin: Protein homeostasis > ubiquitin-proteasome system > ubiquitin-fold protein conjugation > Cullin-based ubiquitylation complexes > CUL4-DDB1 E3 ubiquitin ligase complexes > substrate adaptor activities > COP1-SPA substrate adaptor subcomplex
Identifier: 19.2.2.8.3.4.4
Parent bin: Protein homeostasis > ubiquitin-proteasome system > ubiquitin-fold protein conjugation > Cullin-based ubiquitylation complexes > CUL4-DDB1 E3 ubiquitin ligase complexes > substrate adaptor activities
Child terms with annotated genes: Protein homeostasis > ubiquitin-proteasome system > ubiquitin-fold protein conjugation > Cullin-based ubiquitylation complexes > CUL4-DDB1 E3 ubiquitin ligase complexes > substrate adaptor activities > COP1-SPA substrate adaptor subcomplex > component COP1 (2); Protein homeostasis > ubiquitin-proteasome system > ubiquitin-fold protein conjugation > Cullin-based ubiquitylation complexes > CUL4-DDB1 E3 ubiquitin ligase complexes > substrate adaptor activities > COP1-SPA substrate adaptor subcomplex > regulator component SPA (3)
